Organism: Adlercreutzia mucosicola. Proteins placed by automatic annotation (unreviewed entries).

Sub-pathway: (4-hydroxyphenyl)pyruvate from prephenate (NAD(+) route)
Step 1 of 1: prephenate dehydrogenase (EC 1.3.1.12). Genes: GKZ27_08885 (A0A6N8JPN6)
  prephenate + NAD(+) = 3-(4-hydroxyphenyl)pyruvate + CO2 + NADH [RHEA:13869]

Pathway: L-tyrosine biosynthesis (amino-acid biosynthesis) in Adlercreutzia mucosicola.
